# Selenocompound metabolism - Sinorhizobium sojae
KEGG pathway esj00450
Organism: Sinorhizobium sojae (Prokaryotes > Bacteria > Alphaproteobacteria > Sinorhizobium)
Derived from the reference map by orthology, which does not show that the pathway is active here.
Class: Metabolism > Metabolism of other amino acids

Reactions:
- L-Selenocysteine => L-Alanine + Hydrogen selenide. L-Selenocysteine + Reduced acceptor <=> Hydrogen selenide + L-Alanine + Acceptor (R03599, EC 4.4.1.16). Catalysed by cysteine desulfurase / selenocysteine lyase: SJ05684_c16040.
- Selenate => Adenylyl selenate. ATP + Selenate <=> Diphosphate + Adenylyl selenate (R04929, EC 2.7.7.4). Catalysed by sulfate adenylyltransferase subunit 1: SJ05684_c05630; sulfate adenylyltransferase subunit 2: SJ05684_c05640.
- L-Selenocystathionine => Selenohomocysteine. L-Selenocystathionine + H2O <=> Selenohomocysteine + Ammonia + Pyruvate (R04941, EC 4.4.1.13). Catalysed by cysteine-S-conjugate beta-lyase: SJ05684_c13220; cysteine-S-conjugate beta-lyase: SJ05684_b52430.
- Selenohomocysteine => L-Selenomethionine. Selenohomocysteine + 5-Methyltetrahydropteroyltri-L-glutamate <=> L-Selenomethionine + Tetrahydropteroyltri-L-glutamate (R09365, EC 2.1.1.13). Catalysed by 5-methyltetrahydrofolate--homocysteine methyltransferase: SJ05684_c19500, SJ05684_c19920, SJ05684_c30050.
- L-Selenomethionine => Methaneselenol. L-Selenomethionine + H2O <=> Methaneselenol + Ammonia + 2-Oxobutanoate (R04770, EC 4.4.1.11). Catalysed by methionine-gamma-lyase: SJ05684_c23320.
- L-Selenomethionine => Selenomethionyl-tRNA(Met). ATP + L-Selenomethionine + tRNA(Met) <=> AMP + Diphosphate + Selenomethionyl-tRNA(Met) (R04773, EC 6.1.1.10). Catalysed by methionyl-tRNA synthetase: SJ05684_c15160.
- Selenite => Hydrogen selenide. Hydrogen selenide + 3 NADP+ + 3 H2O <=> Selenite + 3 NADPH + 5 H+ (R03596, EC 1.8.1.9). Catalysed by thioredoxin reductase (NADPH): SJ05684_c15680, SJ05684_b41730.
- Methylselenic acid => Methaneselenol. 2 NADPH + 2 H+ + Methylselenic acid <=> 2 NADP+ + 2 H2O + Methaneselenol (R09372, EC 1.8.1.9). Catalysed by thioredoxin reductase (NADPH): SJ05684_c15680, SJ05684_b41730.
